# Glyoxylate and dicarboxylate metabolism - Salinibacter ruber DSM 13855
KEGG pathway sru00630
Organism: Salinibacter ruber DSM 13855 (Prokaryotes > Bacteria > Rhodothermota > Salinibacter)
Projected from a reference pathway through KEGG orthologs, so not all of it need apply to this organism.
Class: Metabolism > Carbohydrate metabolism

Glyoxylate cycle (module M00012, partly present)
(1) Acetyl-CoA + Oxaloacetate <=> Citrate. Citrate + CoA <=> Acetyl-CoA + H2O + Oxaloacetate (R00351, EC 2.3.3.1, 2.3.3.5). Catalysed by citrate synthase: citA (SRU_0488).
(2) Citrate <=> cis-Aconitate. Citrate <=> cis-Aconitate + H2O (R01325, EC 4.2.1.3). Catalysed by aconitate hydratase: SRU_1477, acnA (SRU_1866).
(3) cis-Aconitate <=> Isocitrate. Isocitrate <=> cis-Aconitate + H2O (R01900, EC 4.2.1.3). Catalysed by aconitate hydratase: SRU_1477, acnA.
(4) Isocitrate => Glyoxylate. Reaction R00479. No gene is listed for this step.
(5) Acetyl-CoA + Glyoxylate => (S)-Malate. Reaction R00472 or R00473 then R10612. No gene is listed for this step.
(6) (S)-Malate <=> Oxaloacetate. (S)-Malate + NAD+ <=> Oxaloacetate + NADH + H+ (R00342, EC 1.1.1.37). Catalysed by malate dehydrogenase: mdh (SRU_1571).

Further reactions
- Acetyl-CoA => Acetoacetyl-CoA. 2 Acetyl-CoA <=> CoA + Acetoacetyl-CoA (R00238, EC 2.3.1.9). Catalysed by acetyl-CoA C-acetyltransferase: SRU_1547.
- (R)-3-Hydroxybutanoyl-CoA => Crotonoyl-CoA. (R)-3-Hydroxybutanoyl-CoA <=> Crotonoyl-CoA + H2O (R03027, EC 4.2.1.55). Catalysed by 3-hydroxybutyryl-CoA dehydratase: SRU_0069.
- Propanoyl-CoA => (S)-Methylmalonyl-CoA. ATP + Propanoyl-CoA + HCO3- <=> ADP + Orthophosphate + (S)-Methylmalonyl-CoA (R01859, EC 6.4.1.3). Catalysed by propionyl-CoA carboxylase beta subunit: pccB (SRU_2246).
- (R)-Methylmalonyl-CoA <=> Succinyl-CoA (R00833, EC 5.4.99.2). Catalysed by methylmalonyl-CoA mutase: mutA (SRU_1792), SRU_1791.
- 2-Phosphoglycolate => Glycolate. 2-Phosphoglycolate + H2O <=> Glycolate + Orthophosphate (R01334, EC 3.1.3.18). Catalysed by phosphoglycolate phosphatase: SRU_1636.
- Glycine => L-Serine. 5,10-Methylenetetrahydrofolate + Glycine + H2O <=> Tetrahydrofolate + L-Serine (R00945, EC 2.1.2.1). Catalysed by glycine hydroxymethyltransferase: glyA (SRU_0775).
- Hydroxypyruvate => D-Glycerate. D-Glycerate + NAD+ <=> Hydroxypyruvate + NADH + H+ (R01388, EC 1.1.1.26). Catalysed by glyoxylate reductase: SRU_0653.
- Glycine => Ammonia. Glycine + Tetrahydrofolate + NAD+ <=> 5,10-Methylenetetrahydrofolate + Ammonia + CO2 + NADH + H+ (R01221, EC 1.4.1.27). Catalysed by glycine cleavage system P protein (glycine dehydrogenase): gcvP (SRU_1257); dihydrolipoyl dehydrogenase: lpdA (SRU_1603); glycine cleavage system T protein (aminomethyltransferase): gcvT (SRU_1617); glycine cleavage system H protein: gcvH (SRU_2076).
- 2-Oxoglutarate + Glyoxylate => 2-Hydroxy-3-oxoadipate. 2-Hydroxy-3-oxoadipate + CO2 <=> 2-Oxoglutarate + Glyoxylate (R00474, EC 2.2.1.5). Catalysed by multifunctional 2-oxoglutarate metabolism enzyme: sucA (SRU_1173).
- Glycolate <=> Glyoxylate. Glycolate + NAD+ <=> Glyoxylate + NADH + H+ (R00717, EC 1.1.1.26). Catalysed by glyoxylate reductase: SRU_0653.
- L-Glutamate => L-Glutamine. ATP + L-Glutamate + Ammonia <=> ADP + Orthophosphate + L-Glutamine (R00253, EC 6.3.1.2). Catalysed by glutamine synthetase: glnA (SRU_0385).
- D-Glycerate => 2-Phospho-D-glycerate. D-Glycerate + ATP <=> 2-Phospho-D-glycerate + ADP (R08572, EC 2.7.1.165). Catalysed by glycerate 2-kinase: SRU_1550.
- Acetate => Acetyl-CoA. ATP + Acetate + CoA <=> AMP + Diphosphate + Acetyl-CoA (R00235, EC 6.2.1.1). Catalysed by acetyl-CoA synthetase: acs (SRU_1684), acs (SRU_1820).
- N-Formylderivatives => Formate. L-Formylkynurenine + H2O <=> Formate + L-Kynurenine (R01959, EC 3.5.1.9). Catalysed by arylformamidase: SRU_1503.

Modules complete in this genome
- Glycine cleavage system (M00621)
